# Ribosome - Streptomyces albireticuli
KEGG pathway salj03010
Organism: Streptomyces albireticuli (Prokaryotes > Bacteria > Actinomycetota > Streptomyces)
Genes are placed on KEGG's reference pathway by orthology. The organism may not use every step.
Class: Genetic Information Processing > Translation

Genes
- SMD11_1857: 16S ribosomal RNA [K01977]
- SMD11_2989: 16S ribosomal RNA [K01977]
- SMD11_3687: 16S ribosomal RNA [K01977]
- SMD11_3695: 16S ribosomal RNA [K01977]
- SMD11_4204: 16S ribosomal RNA [K01977]
- SMD11_5209: 16S ribosomal RNA [K01977]
- SMD11_5704: 16S ribosomal RNA [K01977]
- SMD11_1856: 23S ribosomal RNA [K01980]
- SMD11_2988: 23S ribosomal RNA [K01980]
- SMD11_3688: 23S ribosomal RNA [K01980]
- SMD11_3696: 23S ribosomal RNA [K01980]
- SMD11_4205: 23S ribosomal RNA [K01980]
- SMD11_5210: 23S ribosomal RNA [K01980]
- SMD11_5705: 23S ribosomal RNA [K01980]
- SMD11_1855: 5S ribosomal RNA [K01985]
- SMD11_2987: 5S ribosomal RNA [K01985]
- SMD11_3689: 5S ribosomal RNA [K01985]
- SMD11_3697: 5S ribosomal RNA [K01985]
- SMD11_4206: 5S ribosomal RNA [K01985]
- SMD11_5211: 5S ribosomal RNA [K01985]
- SMD11_5706: 5S ribosomal RNA [K01985]
- SMD11_5061: 30S ribosomal protein S1 [K02945]
- SMD11_1951: 30S ribosomal protein S2 [K02967]
- SMD11_3837: 30S ribosomal protein S3 [K02982]
- SMD11_5529: 30S ribosomal protein S4 [K02986]
- SMD11_3848: 30S ribosomal protein S5 [K02988]
- SMD11_3415: 30S ribosomal protein S6 [K02990]
- SMD11_3826: 30S ribosomal protein S7 [K02992]
- SMD11_3845: 30S ribosomal protein S8 [K02994]
- SMD11_3868: 30S ribosomal protein S9 [K02996]
- SMD11_3830: 30S ribosomal protein S10 [K02946]
- SMD11_3858: 30S ribosomal protein S11 [K02948]
- SMD11_3825: S12 ribosomal protein [K02950]
- SMD11_3857: 30S ribosomal protein S13 [K02952]
- SMD11_3067: 30S ribosomal protein S14 [K02954]
- SMD11_3844: 30S ribosomal protein S14 [K02954]
- SMD11_1868: 30S ribosomal protein S15 [K02956]
- SMD11_1967: 30S ribosomal protein S16 [K02959]
- SMD11_3840: 30S ribosomal protein S17 [K02961]
- SMD11_3062: 30S ribosomal protein S18 [K02963]
- SMD11_3413: 30S ribosomal protein S18 [K02963]
- SMD11_3835: 30S ribosomal protein S19 [K02965]
- SMD11_4575: 30S ribosomal protein S20 [K02968]
- SMD11_3820: 50S ribosomal protein L1 [K02863]
- SMD11_3834: 50S ribosomal protein L2 [K02886]
- SMD11_3831: 50S ribosomal protein L3 [K02906]
- SMD11_3832: 50S ribosomal protein L4 [K02926]
- SMD11_3843: 50S ribosomal protein L5 [K02931]
- SMD11_3846: 50S ribosomal protein L6 [K02933]
- SMD11_3412: 50S ribosomal protein L9 [K02939]
- SMD11_3821: 50S ribosomal protein L10 [K02864]
- SMD11_3819: 50S ribosomal protein L11 [K02867]
- SMD11_3822: 50S ribosomal protein L7 [K02935]
- SMD11_3867: 50S ribosomal protein L13 [K02871]
- SMD11_3841: 50S ribosomal protein L14 [K02874]
- SMD11_3850: 50S ribosomal protein L15 [K02876]
- SMD11_3838: 50S ribosomal protein L16 [K02878]
- SMD11_3860: 50S ribosomal protein L17 [K02879]
- SMD11_3847: 50S ribosomal protein L18 [K02881]
- SMD11_1963: 50S ribosomal protein L19 [K02884]
- SMD11_5417: 50S ribosomal protein L20 [K02887]
- SMD11_4543: 50S ribosomal protein L21 [K02888]
- SMD11_3836: 50S ribosomal protein L22 [K02890]
- SMD11_3833: 50S ribosomal protein L23 [K02892]
- SMD11_3842: 50S ribosomal protein L24 [K02895]
- SMD11_4087: 50S ribosomal protein L25 [K02897]
- SMD11_6456: 50S ribosomal protein L25/general stress protein Ctc [K02897]
- SMD11_4544: 50S ribosomal protein L27 [K02899]
- SMD11_3066: 50S ribosomal protein L28 [K02902]
- SMD11_3839: 50S ribosomal protein L29 [K02904]
- SMD11_3849: 50S ribosomal protein L30 [K02907]
- SMD11_2218: 50S ribosomal protein L31 [K02909]
- SMD11_3064: 50S ribosomal protein L31 [K02909]
- SMD11_0242: 50S ribosomal protein L32 [K02911]
- SMD11_1986: 50S ribosomal protein L32 [K02911]
- SMD11_3065: 50S ribosomal protein L33 [K02913]
- SMD11_3810: 50S ribosomal protein L33 [K02913]
- SMD11_3439: 50S ribosomal protein L34 [K02914]
- SMD11_5416: 50S ribosomal protein L35 [K02916]
- SMD11_3856: 50S ribosomal protein L36 [K02919]
